L-fucose degradation in Cohnella herbarum

Class: Carbohydrate degradation. Proteins placed by automatic annotation (unreviewed entries).

Sub-pathway: L-lactaldehyde and glycerone phosphate from L-fucose
Step 1 of 3: L-fucose isomerase (EC 5.3.1.25). Genes: fucI (HH215_02710, A0A7Z2ZQF3)
  L-fucose = L-fuculose [RHEA:17233]
